Chromatin organisation > DNA methylation > RNA-independent DNA methylation > BRAT1-BRP1 anti-silencing regulator complex > component BRAT1
Daucus carota, MapMan bin assignment (PLAZA 5.0)

Identifier: 12.5.2.6.1
Parent bin: Chromatin organisation > DNA methylation > RNA-independent DNA methylation > BRAT1-BRP1 anti-silencing regulator complex

Genes assigned to this bin (1):
- DCAR_016935
